MapMan bin: Chromatin organisation > DNA methylation > RNA-independent DNA methylation > ASI1-AIPP1-EDM2 chromatin silencing regulator complex > component EDM2
Species: Chenopodium quinoa
Database: MapMan bin assignment (MapMan store resource 546)
Identifier: 12.5.2.5.3
Parent bin: Chromatin organisation > DNA methylation > RNA-independent DNA methylation > ASI1-AIPP1-EDM2 chromatin silencing regulator complex

Genes assigned to this bin (2):
- aur62015915-ra
- aur62024755-ra
